Organism: Eragrostis curvula
Source: MapMan bin assignment (PLAZA 5.0)

Genes assigned to this bin (2):
- EJB05_52123
- EJB05_23926

MapMan bin: Cell wall organisation > cutin and suberin > export > suberin/cutin lipid exporter (DSO)
Identifier: 21.9.4.1
Parent bin: Cell wall organisation > cutin and suberin > export
